Photosystem I in Phnomibacter ginsenosidimutans SB-02

Genome GCF_009740285.1 (Bacteroidota); 2 of 17 orthologous groups present.

- Ycf3, Photosystem I assembly protein Ycf3, contains TPR repeats (COG5713): GLV81_RS17230 (WP_197428706.1, 436 aa)
- Ycf37, Photosystem I assembly protein Ycf37, contains TPR repeats (COG5714): GLV81_RS11765 (WP_157479036.1, 643 aa)
Not found in this genome: PsaA (COG5701), PsaB (COG5702), PsaC (COG5703), PsaD (COG5704), PsaE (COG5705), PsaF (COG5706), PsaI (COG5707), PsaJ (COG5708), PsaK (COG5709), PsaL (COG5710), PsaM (COG5711), Ycf4 (COG5712), Ycf33 (COG5715), LHCA5 (COG5743), PsaX (COG5745)
